A KEGG organism pathway
Organism: Anastrepha ludens (Mexican fruit fly) (Eukaryotes > Animals > Insects > Diptera)
Genes are placed on KEGG's reference pathway by orthology. The organism may not use every step.

## Reaction sequence 1
Step 1: [Protein]-L-serine => (Xyl)1 (Ser)1. UDP-D-xylose + [Protein]-L-serine <=> UDP + G00154 (R05925, EC 2.4.2.26). Catalysed by protein xylosyltransferase: oxt (128859993).
Step 2: (Xyl)1 (Ser)1 => (Gal)1 (Xyl)1 (Ser)1. UDP-D-galactose + G00154 <=> UDP + G00155 (R05926, EC 2.4.1.133). Catalysed by xylosylprotein 4-beta-galactosyltransferase: beta4GalT7 (128859018).
Step 3: (Gal)1 (Xyl)1 (Ser)1 => (Gal)2 (Xyl)1 (Ser)1. UDP-D-galactose + G00155 <=> UDP + G00156 (R05927, EC 2.4.1.134). Catalysed by galactosylxylosylprotein 3-beta-galactosyltransferase: beta3GalTII (128865113).
Step 4: (Gal)2 (Xyl)1 (Ser)1 => (Gal)2 (GlcA)1 (Xyl)1 (Ser)1. UDP-D-glucuronate + G00156 <=> UDP + G00157 (R05928, EC 2.4.1.135). Catalysed by galactosylgalactosylxylosylprotein 3-beta-glucuronosyltransferase 3: GlcAT-I (128858769).

## Reaction sequence 2 (genes listed for only part of it)
Step 1: (Gal)2 (GlcA)1 (Xyl)1 (Ser)1 => (Gal)2 (GalNAc)1 (GlcA)1 (Xyl)1 (Ser)1. Reaction R05929. No gene is listed for this step.
Step 2: (Gal)2 (GalNAc)1 (GlcA)1 (Xyl)1 (Ser)1 => (Gal)2 (GalNAc)1 (GlcA)2 (Xyl)1 (Ser)1. UDP-D-glucuronate + G00158 <=> UDP + G00159 (R05931, EC 2.4.1.226). Catalysed by chondroitin polymerizing factor: Chpf (128857208); chondroitin sulfate synthase: Chsy (128856926).
Step 3: (Gal)2 (GalNAc)1 (GlcA)2 (Xyl)1 (Ser)1 => (Gal)2 (GalNAc)2 (GlcA)2 (Xyl)1 (Ser)1. UDP-N-acetyl-D-galactosamine + G00159 <=> UDP + G00160 (R05932, EC 2.4.1.175). Catalysed by chondroitin polymerizing factor: Chpf; chondroitin sulfate synthase: Chsy.

## Other genes on the map
- 128863074: carbohydrate sulfotransferase 13 [K01017; EC 2.8.2.5]

This pathway is Glycosaminoglycan biosynthesis - chondroitin sulfate / dermatan sulfate - Anastrepha ludens (Mexican fruit fly).
KEGG pathway alud00532
Class: Metabolism > Glycan biosynthesis and metabolism

## Modules complete in this genome
- Glycosaminoglycan biosynthesis, linkage tetrasaccharide (M00057)
